Organism: Utricularia gibba
Source: MapMan bin assignment (PLAZA 5.0)

Genes assigned to this bin (2):
- unitig_0.g883
- unitig_699.g19269

MapMan bin: Protein biosynthesis > ribosome biogenesis > small ribosomal subunit (SSU) > SSU proteome > component RPS29
Identifier: 17.1.3.1.31
Parent bin: Protein biosynthesis > ribosome biogenesis > small ribosomal subunit (SSU) > SSU proteome
